# RNA biosynthesis > RNA polymerase III-dependent transcription > TFIIIe transcription factor complex > component NRPC13/RPC82

Organism: Arabidopsis thaliana
Source: MapMan bin assignment (MapMan store resource 532)

Genes assigned to this bin (1):
- AT3G49000 (RNA polymerase III subunit RPC82 family protein)

Identifier: 15.4.5.1
Parent bin: RNA biosynthesis > RNA polymerase III-dependent transcription > TFIIIe transcription factor complex
